Organism: Liquorilactobacillus aquaticus DSM 21051. Proteins placed by automatic annotation (unreviewed entries).

Sub-pathway: N(2)-acetyl-L-ornithine from L-glutamate
Step 1 of 4: amino-acid N-acetyltransferase (EC 2.3.1.1); glutamate N-acetyltransferase (EC 2.3.1.35). Genes: argJ (FC19_GL000265, A0A0R2CXZ2)
  L-glutamate + acetyl-CoA = N-acetyl-L-glutamate + CoA + H(+) [RHEA:24292]
  N(2)-acetyl-L-ornithine + L-glutamate = N-acetyl-L-glutamate + L-ornithine [RHEA:15349]
Step 2 of 4: acetylglutamate kinase (EC 2.7.2.8). Genes: argB (FC19_GL000266, A0A0R2CXS6)
  N-acetyl-L-glutamate + ATP = N-acetyl-L-glutamyl 5-phosphate + ADP [RHEA:14629]
Step 3 of 4: N-acetyl-gamma-glutamyl-phosphate reductase (EC 1.2.1.38). Genes: argC (FC19_GL000264, A0A0R2D8U9)
  N-acetyl-L-glutamate 5-semialdehyde + phosphate + NADP(+) = N-acetyl-L-glutamyl 5-phosphate + NADPH + H(+) [RHEA:21588]
Step 4 of 4: acetylornithine transaminase (EC 2.6.1.11). Genes: argD (FC19_GL000267, A0A0R2CXQ5)
  N(2)-acetyl-L-ornithine + 2-oxoglutarate = N-acetyl-L-glutamate 5-semialdehyde + L-glutamate [RHEA:18049]

Sub-pathway: carbamoyl phosphate from bicarbonate
Step 1 of 1: carbamoyl-phosphate synthase (glutamine-hydrolyzing) (EC 6.3.5.5). Genes: carA (FC19_GL001520, A0A0R2D0J4)
  hydrogencarbonate + L-glutamine + 2 ATP + H2O = carbamoyl phosphate + L-glutamate + 2 ADP + phosphate + 2 H(+) [RHEA:18633]
  L-glutamine + H2O = L-glutamate + NH4(+) [RHEA:15889]
Step 1 of 1: carbamoyl-phosphate synthase (glutamine-hydrolyzing) (EC 6.3.5.5); carbamoyl-phosphate synthase (ammonia) (EC 6.3.4.16). Genes: carB (FC19_GL001519, A0A0R2D9Y7)
  hydrogencarbonate + L-glutamine + 2 ATP + H2O = carbamoyl phosphate + L-glutamate + 2 ADP + phosphate + 2 H(+) [RHEA:18633]
  hydrogencarbonate + NH4(+) + 2 ATP = carbamoyl phosphate + 2 ADP + phosphate + 2 H(+) [RHEA:18029]

Sub-pathway: L-arginine from L-ornithine and carbamoyl phosphate
Step 2 of 3: argininosuccinate synthase (EC 6.3.4.5). Genes: argG (FC19_GL000989, A0A0R2D839)
  L-citrulline + L-aspartate + ATP = 2-(N(omega)-L-arginino)succinate + AMP + diphosphate + H(+) [RHEA:10932]
Step 3 of 3: argininosuccinate lyase (EC 4.3.2.1). Genes: argH (FC19_GL000988, A0A0R2CY05)
  2-(N(omega)-L-arginino)succinate = fumarate + L-arginine [RHEA:24020]

Not placed at a step:
Other members. Genes: argR (FC19_GL000718, A0A0R2CX31), argR (FC19_GL000945, A0A0R2CY83)

Pathway: L-arginine biosynthesis (amino-acid biosynthesis) in Liquorilactobacillus aquaticus DSM 21051.
